A KEGG organism pathway
Organism: Luteolibacter luteus (Prokaryotes > Bacteria > Verrucomicrobiota > Luteolibacter)
Genes are placed on KEGG's reference pathway by orthology. The organism may not use every step.

Reaction sequence 1:
Step 1: Acetyl-[acyl-carrier protein] + Malonyl-[acyl-carrier protein] => Acetoacetyl-[acp]. Acetyl-[acyl-carrier protein] + Malonyl-[acyl-carrier protein] <=> Acetoacetyl-[acp] + CO2 + Acyl-carrier protein (R04355, EC 2.3.1.179). Catalysed by 3-oxoacyl-[acyl-carrier-protein] synthase II: HHL09_06440, fabF (HHL09_16855).
Step 2: Acetoacetyl-[acp] <=> (3R)-3-Hydroxybutanoyl-[acyl-carrier protein]. (3R)-3-Hydroxybutanoyl-[acyl-carrier protein] + NADP+ <=> Acetoacetyl-[acp] + NADPH + H+ (R04533, EC 1.1.1.100). Catalysed by 3-oxoacyl-[acyl-carrier protein] reductase: HHL09_00090, HHL09_03930, HHL09_04580, HHL09_12985, HHL09_15270, HHL09_15485, fabG (HHL09_21260), HHL09_23515.
Step 3: (3R)-3-Hydroxybutanoyl-[acyl-carrier protein] <=> But-2-enoyl-[acyl-carrier protein]. (3R)-3-Hydroxybutanoyl-[acyl-carrier protein] <=> But-2-enoyl-[acyl-carrier protein] + H2O (R04428, EC 4.2.1.59). Catalysed by 3-hydroxyacyl-[acyl-carrier-protein] dehydratase: HHL09_06480; UDP-3-O-[3-hydroxymyristoyl] N-acetylglucosamine deacetylase / 3-hydroxyacyl-[acyl-carrier-protein] dehydratase: HHL09_10295.
Step 4: But-2-enoyl-[acyl-carrier protein] <=> Butyryl-[acp]. Butyryl-[acp] + NAD+ <=> But-2-enoyl-[acyl-carrier protein] + NADH + H+ (R04429, EC 1.3.1.9). Catalysed by enoyl-[acyl-carrier protein] reductase / trans-2-enoyl-CoA reductase (NAD+): HHL09_22525. Alternatively: Butyryl-[acp] + NADP+ <=> But-2-enoyl-[acyl-carrier protein] + NADPH + H+ (R04430, EC 1.3.1.-). Catalysed by mitochondrial enoyl-[acyl-carrier protein] reductase / trans-2-enoyl-CoA reductase: HHL09_11985.
Step 5: Butyryl-[acp] + Malonyl-[acyl-carrier protein] => 3-Oxohexanoyl-[acp]. Butyryl-[acp] + Malonyl-[acyl-carrier protein] <=> 3-Oxohexanoyl-[acp] + CO2 + Acyl-carrier protein (R04952, EC 2.3.1.179). Catalysed by 3-oxoacyl-[acyl-carrier-protein] synthase II: HHL09_06440, fabF.
Step 6: 3-Oxohexanoyl-[acp] <=> (3R)-3-Hydroxyhexanoyl-[acyl-carrier protein]. (3R)-3-Hydroxyhexanoyl-[acyl-carrier protein] + NADP+ <=> 3-Oxohexanoyl-[acp] + NADPH + H+ (R04953, EC 1.1.1.100). Catalysed by 3-oxoacyl-[acyl-carrier protein] reductase: HHL09_00090, HHL09_03930, HHL09_04580, HHL09_12985, HHL09_15270, HHL09_15485, fabG, HHL09_23515.
Step 7: (3R)-3-Hydroxyhexanoyl-[acyl-carrier protein] <=> trans-Hex-2-enoyl-[acp]. (3R)-3-Hydroxyhexanoyl-[acyl-carrier protein] <=> trans-Hex-2-enoyl-[acp] + H2O (R04954, EC 4.2.1.59). Catalysed by 3-hydroxyacyl-[acyl-carrier-protein] dehydratase: HHL09_06480; UDP-3-O-[3-hydroxymyristoyl] N-acetylglucosamine deacetylase / 3-hydroxyacyl-[acyl-carrier-protein] dehydratase: HHL09_10295.
Step 8: trans-Hex-2-enoyl-[acp] <=> Hexanoyl-[acp]. Hexanoyl-[acp] + NAD+ <=> trans-Hex-2-enoyl-[acp] + NADH + H+ (R04955, EC 1.3.1.9). Catalysed by enoyl-[acyl-carrier protein] reductase / trans-2-enoyl-CoA reductase (NAD+): HHL09_22525. Alternatively: Hexanoyl-[acp] + NADP+ <=> trans-Hex-2-enoyl-[acp] + NADPH + H+ (R04956, EC 1.3.1.-). Catalysed by mitochondrial enoyl-[acyl-carrier protein] reductase / trans-2-enoyl-CoA reductase: HHL09_11985.
Step 9: Hexanoyl-[acp] + Malonyl-[acyl-carrier protein] => 3-Oxooctanoyl-[acp]. Hexanoyl-[acp] + Malonyl-[acyl-carrier protein] <=> 3-Oxooctanoyl-[acp] + CO2 + Acyl-carrier protein (R04957, EC 2.3.1.179). Catalysed by 3-oxoacyl-[acyl-carrier-protein] synthase II: HHL09_06440, fabF.
Step 10: 3-Oxooctanoyl-[acp] <=> (3R)-3-Hydroxyoctanoyl-[acyl-carrier protein]. (3R)-3-Hydroxyoctanoyl-[acyl-carrier protein] + NADP+ <=> 3-Oxooctanoyl-[acp] + NADPH + H+ (R04536, EC 1.1.1.100). Catalysed by 3-oxoacyl-[acyl-carrier protein] reductase: HHL09_00090, HHL09_03930, HHL09_04580, HHL09_12985, HHL09_15270, HHL09_15485, fabG, HHL09_23515.
Step 11: (3R)-3-Hydroxyoctanoyl-[acyl-carrier protein] <=> trans-Oct-2-enoyl-[acp]. (3R)-3-Hydroxyoctanoyl-[acyl-carrier protein] <=> trans-Oct-2-enoyl-[acp] + H2O (R04537, EC 4.2.1.59). Catalysed by 3-hydroxyacyl-[acyl-carrier-protein] dehydratase: HHL09_06480; UDP-3-O-[3-hydroxymyristoyl] N-acetylglucosamine deacetylase / 3-hydroxyacyl-[acyl-carrier-protein] dehydratase: HHL09_10295.
Step 12: trans-Oct-2-enoyl-[acp] <=> Octanoyl-[acp]. Octanoyl-[acp] + NAD+ <=> trans-Oct-2-enoyl-[acp] + NADH + H+ (R04958, EC 1.3.1.9). Catalysed by enoyl-[acyl-carrier protein] reductase / trans-2-enoyl-CoA reductase (NAD+): HHL09_22525. Alternatively: Octanoyl-[acp] + NADP+ <=> trans-Oct-2-enoyl-[acp] + NADPH + H+ (R04959, EC 1.3.1.-). Catalysed by mitochondrial enoyl-[acyl-carrier protein] reductase / trans-2-enoyl-CoA reductase: HHL09_11985.
Step 13: Octanoyl-[acp] + Malonyl-[acyl-carrier protein] => 3-Oxodecanoyl-[acp]. Octanoyl-[acp] + Malonyl-[acyl-carrier protein] <=> 3-Oxodecanoyl-[acp] + CO2 + Acyl-carrier protein (R04960, EC 2.3.1.179). Catalysed by 3-oxoacyl-[acyl-carrier-protein] synthase II: HHL09_06440, fabF.
Step 14: 3-Oxodecanoyl-[acp] <=> (3R)-3-Hydroxydecanoyl-[acyl-carrier protein]. (3R)-3-Hydroxydecanoyl-[acyl-carrier protein] + NADP+ <=> 3-Oxodecanoyl-[acp] + NADPH (R04534, EC 1.1.1.100). Catalysed by 3-oxoacyl-[acyl-carrier protein] reductase: HHL09_00090, HHL09_03930, HHL09_04580, HHL09_12985, HHL09_15270, HHL09_15485, fabG, HHL09_23515.
Step 15: (3R)-3-Hydroxydecanoyl-[acyl-carrier protein] <=> trans-Dec-2-enoyl-[acp]. (3R)-3-Hydroxydecanoyl-[acyl-carrier protein] <=> trans-Dec-2-enoyl-[acp] + H2O (R04535, EC 4.2.1.59). Catalysed by 3-hydroxyacyl-[acyl-carrier-protein] dehydratase: HHL09_06480; UDP-3-O-[3-hydroxymyristoyl] N-acetylglucosamine deacetylase / 3-hydroxyacyl-[acyl-carrier-protein] dehydratase: HHL09_10295.
Step 16: trans-Dec-2-enoyl-[acp] <=> Decanoyl-[acp]. Decanoyl-[acp] + NAD+ <=> trans-Dec-2-enoyl-[acp] + NADH + H+ (R04961, EC 1.3.1.9). Catalysed by enoyl-[acyl-carrier protein] reductase / trans-2-enoyl-CoA reductase (NAD+): HHL09_22525. Alternatively: Decanoyl-[acp] + NADP+ <=> trans-Dec-2-enoyl-[acp] + NADPH + H+ (R04962, EC 1.3.1.-). Catalysed by mitochondrial enoyl-[acyl-carrier protein] reductase / trans-2-enoyl-CoA reductase: HHL09_11985.
Step 17: Decanoyl-[acp] + Malonyl-[acyl-carrier protein] => 3-Oxododecanoyl-[acp]. Decanoyl-[acp] + Malonyl-[acyl-carrier protein] <=> 3-Oxododecanoyl-[acp] + CO2 + Acyl-carrier protein (R04963, EC 2.3.1.179). Catalysed by 3-oxoacyl-[acyl-carrier-protein] synthase II: HHL09_06440, fabF.
Step 18: 3-Oxododecanoyl-[acp] <=> (3R)-3-Hydroxydodecanoyl-[acyl-carrier protein]. (3R)-3-Hydroxydodecanoyl-[acyl-carrier protein] + NADP+ <=> 3-Oxododecanoyl-[acp] + NADPH + H+ (R04964, EC 1.1.1.100). Catalysed by 3-oxoacyl-[acyl-carrier protein] reductase: HHL09_00090, HHL09_03930, HHL09_04580, HHL09_12985, HHL09_15270, HHL09_15485, fabG, HHL09_23515.
Step 19: (3R)-3-Hydroxydodecanoyl-[acyl-carrier protein] <=> trans-Dodec-2-enoyl-[acp]. (3R)-3-Hydroxydodecanoyl-[acyl-carrier protein] <=> trans-Dodec-2-enoyl-[acp] + H2O (R04965, EC 4.2.1.59). Catalysed by 3-hydroxyacyl-[acyl-carrier-protein] dehydratase: HHL09_06480; UDP-3-O-[3-hydroxymyristoyl] N-acetylglucosamine deacetylase / 3-hydroxyacyl-[acyl-carrier-protein] dehydratase: HHL09_10295.
Step 20: trans-Dodec-2-enoyl-[acp] <=> Dodecanoyl-[acyl-carrier protein]. Dodecanoyl-[acyl-carrier protein] + NAD+ <=> trans-Dodec-2-enoyl-[acp] + NADH + H+ (R04724, EC 1.3.1.9). Catalysed by enoyl-[acyl-carrier protein] reductase / trans-2-enoyl-CoA reductase (NAD+): HHL09_22525. Alternatively: Dodecanoyl-[acyl-carrier protein] + NADP+ <=> trans-Dodec-2-enoyl-[acp] + NADPH + H+ (R04725, EC 1.3.1.-). Catalysed by mitochondrial enoyl-[acyl-carrier protein] reductase / trans-2-enoyl-CoA reductase: HHL09_11985.
Step 21: Dodecanoyl-[acyl-carrier protein] + Malonyl-[acyl-carrier protein] => 3-Oxotetradecanoyl-[acp]. Dodecanoyl-[acyl-carrier protein] + Malonyl-[acyl-carrier protein] <=> 3-Oxotetradecanoyl-[acp] + CO2 + Acyl-carrier protein (R04726, EC 2.3.1.179). Catalysed by 3-oxoacyl-[acyl-carrier-protein] synthase II: HHL09_06440, fabF.
Step 22: 3-Oxotetradecanoyl-[acp] <=> (3R)-3-Hydroxytetradecanoyl-[acyl-carrier protein]. (3R)-3-Hydroxytetradecanoyl-[acyl-carrier protein] + NADP+ <=> 3-Oxotetradecanoyl-[acp] + NADPH + H+ (R04566, EC 1.1.1.100). Catalysed by 3-oxoacyl-[acyl-carrier protein] reductase: HHL09_00090, HHL09_03930, HHL09_04580, HHL09_12985, HHL09_15270, HHL09_15485, fabG, HHL09_23515.
Step 23: (3R)-3-Hydroxytetradecanoyl-[acyl-carrier protein] <=> trans-Tetradec-2-enoyl-[acp]. (3R)-3-Hydroxytetradecanoyl-[acyl-carrier protein] <=> trans-Tetradec-2-enoyl-[acp] + H2O (R04568, EC 4.2.1.59). Catalysed by 3-hydroxyacyl-[acyl-carrier-protein] dehydratase: HHL09_06480; UDP-3-O-[3-hydroxymyristoyl] N-acetylglucosamine deacetylase / 3-hydroxyacyl-[acyl-carrier-protein] dehydratase: HHL09_10295.
Step 24: trans-Tetradec-2-enoyl-[acp] <=> Tetradecanoyl-[acp]. Tetradecanoyl-[acp] + NAD+ <=> trans-Tetradec-2-enoyl-[acp] + NADH + H+ (R04966, EC 1.3.1.9). Catalysed by enoyl-[acyl-carrier protein] reductase / trans-2-enoyl-CoA reductase (NAD+): HHL09_22525. Alternatively: Tetradecanoyl-[acp] + NADP+ <=> trans-Tetradec-2-enoyl-[acp] + NADPH + H+ (R04967, EC 1.3.1.-). Catalysed by mitochondrial enoyl-[acyl-carrier protein] reductase / trans-2-enoyl-CoA reductase: HHL09_11985.
Step 25: Tetradecanoyl-[acp] + Malonyl-[acyl-carrier protein] => 3-Oxohexadecanoyl-[acp]. Tetradecanoyl-[acp] + Malonyl-[acyl-carrier protein] <=> 3-Oxohexadecanoyl-[acp] + CO2 + Acyl-carrier protein (R04968, EC 2.3.1.179). Catalysed by 3-oxoacyl-[acyl-carrier-protein] synthase II: HHL09_06440, fabF.
Step 26: 3-Oxohexadecanoyl-[acp] <=> (3R)-3-Hydroxypalmitoyl-[acyl-carrier protein]. (3R)-3-Hydroxypalmitoyl-[acyl-carrier protein] + NADP+ <=> 3-Oxohexadecanoyl-[acp] + NADPH + H+ (R04543, EC 1.1.1.100). Catalysed by 3-oxoacyl-[acyl-carrier protein] reductase: HHL09_00090, HHL09_03930, HHL09_04580, HHL09_12985, HHL09_15270, HHL09_15485, fabG, HHL09_23515.
Step 27: (3R)-3-Hydroxypalmitoyl-[acyl-carrier protein] <=> trans-Hexadec-2-enoyl-[acp]. (3R)-3-Hydroxypalmitoyl-[acyl-carrier protein] <=> trans-Hexadec-2-enoyl-[acp] + H2O (R04544, EC 4.2.1.59). Catalysed by 3-hydroxyacyl-[acyl-carrier-protein] dehydratase: HHL09_06480; UDP-3-O-[3-hydroxymyristoyl] N-acetylglucosamine deacetylase / 3-hydroxyacyl-[acyl-carrier-protein] dehydratase: HHL09_10295.
Step 28: trans-Hexadec-2-enoyl-[acp] <=> Hexadecanoyl-[acp]. Hexadecanoyl-[acp] + NAD+ <=> trans-Hexadec-2-enoyl-[acp] + NADH + H+ (R04969, EC 1.3.1.9). Catalysed by enoyl-[acyl-carrier protein] reductase / trans-2-enoyl-CoA reductase (NAD+): HHL09_22525. Alternatively: Hexadecanoyl-[acp] + NADP+ <=> trans-Hexadec-2-enoyl-[acp] + NADPH + H+ (R04970, EC 1.3.1.-). Catalysed by mitochondrial enoyl-[acyl-carrier protein] reductase / trans-2-enoyl-CoA reductase: HHL09_11985.

Reaction sequence 2 (genes listed for only part of it):
Step 1: Acetyl-CoA <=> Malonyl-CoA. ATP + Acetyl-CoA + HCO3- <=> ADP + Orthophosphate + Malonyl-CoA (R00742, EC 6.4.1.2). Catalysed by acetyl-CoA carboxylase, biotin carboxylase subunit: accC (HHL09_12170); acetyl-CoA carboxylase carboxyl transferase subunit alpha: HHL09_01805; acetyl-CoA carboxylase carboxyl transferase subunit beta: HHL09_21940; acetyl-CoA carboxylase biotin carboxyl carrier protein: accB (HHL09_12175).
Step 2: Malonyl-CoA => Malonyl-[acyl-carrier protein]. Malonyl-CoA + Acyl-carrier protein <=> CoA + Malonyl-[acyl-carrier protein] (R01626, EC 2.3.1.39). Catalysed by [acyl-carrier-protein] S-malonyltransferase: fabD (HHL09_01525).
Step 3: From the substrate of step 1: Acetyl-CoA => Acetyl-[acyl-carrier protein]. Reaction R01624. No gene is listed for this step.
Step 4: Acetyl-[acyl-carrier protein] + Malonyl-[acyl-carrier protein] => Acetoacetyl-[acp]. Reaction R04355 (HHL09_06440, fabF), as in step 1 of reaction sequence 1.
  Alternative to steps 3-4: Acetyl-CoA + Malonyl-[acyl-carrier protein] => Acetoacetyl-[acp]. Acetyl-CoA + Malonyl-[acyl-carrier protein] <=> Acetoacetyl-[acp] + CoA + CO2 (R10707, EC 2.3.1.180). Catalysed by 3-oxoacyl-[acyl-carrier-protein] synthase III: HHL09_03080, HHL09_09505.

Further reactions:
  Hexadecanoic acid => Palmitoyl-CoA. ATP + Hexadecanoic acid + CoA <=> AMP + Palmitoyl-CoA + Diphosphate (R01280, EC 6.2.1.3). Catalysed by long-chain-fatty-acid---CoA ligase: HHL09_06475, HHL09_08675, HHL09_16580.
  Acyl-[acyl-carrier protein] + Malonyl-[acyl-carrier protein] => 3-Oxoacyl-[acyl-carrier protein]. Acyl-[acyl-carrier protein] + Malonyl-[acyl-carrier protein] <=> 3-Oxoacyl-[acyl-carrier protein] + CO2 + Acyl-carrier protein (R02768, EC 2.3.1.179). Catalysed by 3-oxoacyl-[acyl-carrier-protein] synthase II: HHL09_06440, fabF.
  3-Oxoacyl-[acyl-carrier protein] <=> (3R)-3-Hydroxyacyl-[acyl-carrier protein]. (3R)-3-Hydroxyacyl-[acyl-carrier protein] + NADP+ <=> 3-Oxoacyl-[acyl-carrier protein] + NADPH + H+ (R02767, EC 1.1.1.100). Catalysed by 3-oxoacyl-[acyl-carrier protein] reductase: HHL09_00090, HHL09_03930, HHL09_04580, HHL09_12985, HHL09_15270, HHL09_15485, fabG, HHL09_23515.
  (3R)-3-Hydroxyacyl-[acyl-carrier protein] <=> trans-2,3-Dehydroacyl-[acyl-carrier protein]. (3R)-3-Hydroxyacyl-[acyl-carrier protein] <=> trans-2,3-Dehydroacyl-[acyl-carrier protein] + H2O (R10208, EC 4.2.1.59). Catalysed by 3-hydroxyacyl-[acyl-carrier-protein] dehydratase: HHL09_06480; UDP-3-O-[3-hydroxymyristoyl] N-acetylglucosamine deacetylase / 3-hydroxyacyl-[acyl-carrier-protein] dehydratase: HHL09_10295.
  trans-2,3-Dehydroacyl-[acyl-carrier protein] <=> Acyl-[acyl-carrier protein]. Acyl-[acyl-carrier protein] + NAD+ <=> trans-2,3-Dehydroacyl-[acyl-carrier protein] + NADH + H+ (R01403, EC 1.3.1.9). Catalysed by enoyl-[acyl-carrier protein] reductase / trans-2-enoyl-CoA reductase (NAD+): HHL09_22525.
  trans-2,3-Dehydroacyl-[acyl-carrier protein] <=> Acyl-[acyl-carrier protein]. Acyl-[acyl-carrier protein] + NADP+ <=> trans-2,3-Dehydroacyl-[acyl-carrier protein] + NADPH + H+ (R01404, EC 1.3.1.-). Catalysed by mitochondrial enoyl-[acyl-carrier protein] reductase / trans-2-enoyl-CoA reductase: HHL09_11985.
  Hexadecanoyl-[acp] + Malonyl-[acyl-carrier protein] => 3-Oxostearoyl-[acp]. Hexadecanoyl-[acp] + Malonyl-[acyl-carrier protein] <=> 3-Oxostearoyl-[acp] + Acyl-carrier protein + CO2 (R07762, EC 2.3.1.179). Catalysed by 3-oxoacyl-[acyl-carrier-protein] synthase II: HHL09_06440, fabF.
  3-Oxostearoyl-[acp] <=> (3R)-3-Hydroxyoctadecanoyl-[acyl-carrier protein]. 3-Oxostearoyl-[acp] + NADPH + H+ <=> (3R)-3-Hydroxyoctadecanoyl-[acyl-carrier protein] + NADP+ (R07763, EC 1.1.1.100). Catalysed by 3-oxoacyl-[acyl-carrier protein] reductase: HHL09_00090, HHL09_03930, HHL09_04580, HHL09_12985, HHL09_15270, HHL09_15485, fabG, HHL09_23515.
  (3R)-3-Hydroxyoctadecanoyl-[acyl-carrier protein] <=> (2E)-Octadecenoyl-[acp]. (3R)-3-Hydroxyoctadecanoyl-[acyl-carrier protein] <=> (2E)-Octadecenoyl-[acp] + H2O (R07764, EC 2.3.1.-, 4.2.1.-). Catalysed by 3-hydroxyacyl-[acyl-carrier-protein] dehydratase: HHL09_06480.
  Long-chain fatty acid => Long-chain acyl-CoA. ATP + Long-chain fatty acid + CoA <=> AMP + Diphosphate + Long-chain acyl-CoA (R00390, EC 6.2.1.3). Catalysed by long-chain-fatty-acid---CoA ligase: HHL09_06475, HHL09_08675, HHL09_16580.

Other genes on the map:
  HHL09_01820: acyl carrier protein [K02078]
  HHL09_03935: acyl carrier protein [K02078]
  HHL09_09525: acyl carrier protein [K02078]
  HHL09_10595: acyl carrier protein [K02078]

The pathway described above: Fatty acid biosynthesis - Luteolibacter luteus
KEGG pathway luo00061
Class: Metabolism > Lipid metabolism

Modules complete in this genome:
  beta-Oxidation, acyl-CoA synthesis (M00086)
  Fatty acid biosynthesis, initiation (M00082)
  Fatty acid biosynthesis, elongation (M00083)
